UDP-N-acetyl-alpha-D-glucosamine biosynthesis in Candidatus Aquarickettsia rohweri

Class: Nucleotide-sugar biosynthesis. Proteins placed by automatic annotation (unreviewed entries).

Sub-pathway: UDP-N-acetyl-alpha-D-glucosamine from N-acetyl-alpha-D-glucosamine 1-phosphate
Step 1 of 1: UDP-N-acetylglucosamine diphosphorylase (EC 2.7.7.23); glucosamine-1-phosphate N-acetyltransferase (EC 2.3.1.157). Genes: glmU (EIC27_02660, A0A3R9XS88)
  N-acetyl-alpha-D-glucosamine 1-phosphate + UTP + H(+) = UDP-N-acetyl-alpha-D-glucosamine + diphosphate [RHEA:13509]
  alpha-D-glucosamine 1-phosphate + acetyl-CoA = N-acetyl-alpha-D-glucosamine 1-phosphate + CoA + H(+) [RHEA:13725]
